A KEGG organism pathway
Organism: Sulfitobacter alexandrii (Prokaryotes > Bacteria > Alphaproteobacteria > Sulfitobacter)
Projected from a reference pathway through KEGG orthologs, so not all of it need apply to this organism.

## Reaction sequence 1
1. D-Fructose 6-phosphate <=> D-Mannose 6-phosphate. D-Mannose 6-phosphate <=> D-Fructose 6-phosphate (R00772, EC 5.3.1.8). Catalysed by mannose-1-phosphate guanylyltransferase / mannose-6-phosphate isomerase: BOO69_17660.
2. D-Mannose 6-phosphate <=> D-Mannose 1-phosphate (R01818, EC 5.4.2.8). Catalysed by phosphomannomutase / phosphoglucomutase: BOO69_03535.
3. D-Mannose 1-phosphate => GDP-mannose. GTP + D-Mannose 1-phosphate <=> Diphosphate + GDP-mannose (R00885, EC 2.7.7.13). Catalysed by mannose-1-phosphate guanylyltransferase / mannose-6-phosphate isomerase: BOO69_17660.

## Further reactions
* GDP-mannose => GDP-4-dehydro-6-deoxy-D-mannose. GDP-mannose <=> GDP-4-dehydro-6-deoxy-D-mannose + H2O (R00888, EC 4.2.1.47). Catalysed by GDPmannose 4,6-dehydratase: BOO69_17645.
* D-Fructose => D-Fructose 6-phosphate. ATP + D-Fructose <=> ADP + D-Fructose 6-phosphate (R00760, EC 2.7.1.4). Catalysed by fructokinase: BOO69_14505.
* D-Fructose 1,6-bisphosphate => D-Fructose 6-phosphate. D-Fructose 1,6-bisphosphate + H2O <=> D-Fructose 6-phosphate + Orthophosphate (R00762, EC 3.1.3.11). Catalysed by fructose-1,6-bisphosphatase II / sedoheptulose-1,7-bisphosphatase: BOO69_05750.
* D-Fructose 1,6-bisphosphate <=> D-Glyceraldehyde 3-phosphate. D-Fructose 1,6-bisphosphate <=> Glycerone phosphate + D-Glyceraldehyde 3-phosphate (R01068, EC 4.1.2.13). Catalysed by fructose-bisphosphate aldolase, class I: BOO69_07540.
* D-Glyceraldehyde 3-phosphate <=> Glycerone phosphate (R01015, EC 5.3.1.1). Catalysed by triosephosphate isomerase (TIM): BOO69_07080.
* D-Fructose 1-phosphate <=> Glycerone phosphate + D-Glyceraldehyde (R02568, EC 4.1.2.13). Catalysed by fructose-bisphosphate aldolase, class I: BOO69_07540.
* D-Mannose => D-Mannose 6-phosphate. Protein N(pi)-phospho-L-histidine + D-Mannose <=> Protein histidine + D-Mannose 6-phosphate (R02630, EC 2.7.1.191). Catalysed by mannose PTS system EIIA component: BOO69_01775.
* L-Rhamnonate => 2-Dehydro-3-deoxy-L-rhamnonate. L-Rhamnonate <=> 2-Dehydro-3-deoxy-L-rhamnonate + H2O (R03774, EC 4.2.1.90). Catalysed by L-rhamnonate dehydratase: BOO69_08965.
* D-Sorbitol <=> D-Fructose. D-Sorbitol + NAD+ <=> D-Fructose + NADH + H+ (R00875, EC 1.1.1.-). Catalysed by galactitol 2-dehydrogenase / sorbitol dehydrogenase: BOO69_11730.
* alpha-D-Glucose <=> D-Fructose (R00878, EC 5.3.1.5). Catalysed by xylose isomerase: BOO69_20615.
* Mannitol <=> D-Fructose. Mannitol + NAD+ <=> D-Fructose + NADH + H+ (R00868, EC 1.1.1.67). Catalysed by mannitol 2-dehydrogenase: BOO69_11725.

The pathway described above: Fructose and mannose metabolism - Sulfitobacter alexandrii
KEGG pathway suam00051
Class: Metabolism > Carbohydrate metabolism

## Modules complete in this genome
* GDP-Man biosynthesis, Fru-6P => GDP-Man (M01000)
